Organism: Drymodes brunneopygia. Proteins placed by automatic annotation (unreviewed entries).

Member: trimethyllysine dioxygenase (EC 1.14.11.8). Genes: Tmlhe (DRYBRU_R09700, A0A7L3KLN3)
  N(6),N(6),N(6)-trimethyl-L-lysine + 2-oxoglutarate + O2 = (3S)-3-hydroxy-N(6),N(6),N(6)-trimethyl-L-lysine + succinate + CO2 [RHEA:14181]

Pathway: carnitine biosynthesis (amine and polyamine biosynthesis) in Drymodes brunneopygia.
